Organism: Zoysia pacifica
Source: PlantRegMap (part 6 of 6)
Method: promoter motif matches that lie in conserved elements or pass the FunTFBS conservation filter

Targets with a motif in a conserved element, continued:
Zpz_sc02709.1.g00030.1.sm.mkhc, Zpz_sc00356.1.g00450.1.sm.mkhc, Zpz_sc00730.1.g00120.1.sm.mkhc, Zpz_sc01676.1.g00170.1.sm.mk, Zpz_sc00235.1.g00430.1.sm.mk, Zpz_sc00192.1.g00110.1.sm.mkhc, Zpz_sc00315.1.g00390.1.sm.mkhc, Zpz_sc00036.1.g01160.1.am.mk, Zpz_sc00336.1.g00280.1.sm.mkhc, Zpz_sc00889.1.g00100.1.sm.mkhc, Zpz_sc00150.1.g00460.1.am.mk, Zpz_sc01368.1.g00140.1.sm.mkhc, Zpz_sc02947.1.g00020.1.am.mk, Zpz_sc00013.1.g00280.1.sm.mkhc, Zpz_sc02955.1.g00070.1.sm.mkhc, Zpz_sc00183.1.g00180.1.sm.mkhc, Zpz_sc02986.1.g00020.1.sm.mkhc, Zpz_sc02307.1.g00120.1.am.mkhc, Zpz_sc02265.1.g00050.1.am.mk, Zpz_sc01935.1.g00020.1.am.mk, Zpz_sc00412.1.g00070.1.sm.mkhc, Zpz_sc02304.1.g00050.1.sm.mk, Zpz_sc01241.1.g00240.1.sm.mkhc, Zpz_sc02556.1.g00030.1.sm.mk, Zpz_sc00633.1.g00230.1.sm.mk,
Zpz_sc00121.1.g00280.1.am.mk, Zpz_sc00309.1.g00460.1.sm.mk, Zpz_sc00104.1.g00190.1.sm.mkhc, Zpz_sc00217.1.g00300.1.sm.mk, Zpz_sc01297.1.g00190.1.sm.mk, Zpz_sc02617.1.g00050.1.sm.mk, Zpz_sc01525.1.g00170.1.sm.mkhc, Zpz_sc00150.1.g00470.1.am.mk, Zpz_sc02213.1.g00040.1.sm.mk, Zpz_sc04080.1.g00080.1.sm.mk, Zpz_sc03894.1.g00030.1.am.mk, Zpz_sc03090.1.g00040.1.sm.mk, Zpz_sc00534.1.g00120.1.sm.mkhc, Zpz_sc01131.1.g00180.1.am.mk, Zpz_sc01299.1.g00170.1.sm.mk, Zpz_sc00339.1.g00340.1.sm.mkhc, Zpz_sc01187.1.g00020.1.sm.mk, Zpz_sc01668.1.g00210.1.am.mk, Zpz_sc01020.1.g00100.1.sm.mkhc, Zpz_sc00465.1.g00100.1.am.mk, Zpz_sc00130.1.g00630.1.am.mk, Zpz_sc00079.1.g00450.1.sm.mk, Zpz_sc01802.1.g00070.1.am.mkhc, Zpz_sc03399.1.g00030.1.sm.mk, Zpz_sc00086.1.g00700.1.sm.mkhc,
Zpz_sc00115.1.g00230.1.am.mk, Zpz_sc00002.1.g00220.1.sm.mk, Zpz_sc03628.1.g00030.1.am.mkhc, Zpz_sc00727.1.g00200.1.sm.mkhc, Zpz_sc00301.1.g00280.1.am.mkhc, Zpz_sc00300.1.g00040.1.sm.mk, Zpz_sc02036.1.g00070.1.sm.mkhc, Zpz_sc04136.1.g00050.1.am.mk, Zpz_sc00150.1.g00450.1.sm.mkhc, Zpz_sc03383.1.g00020.1.sm.mk, Zpz_sc00054.1.g00110.1.sm.mkhc, Zpz_sc00371.1.g00340.1.am.mkhc, Zpz_sc00744.1.g00120.1.sm.mkhc, Zpz_sc00223.1.g00110.1.sm.mkhc, Zpz_sc00399.1.g00200.1.am.mk, Zpz_sc00350.1.g00060.1.am.mk, Zpz_sc00024.1.g00650.1.sm.mkhc, Zpz_sc00001.1.g01570.1.am.mk, Zpz_sc00346.1.g00340.1.sm.mk, Zpz_sc00927.1.g00070.1.am.mk, Zpz_sc00778.1.g00100.1.am.mk, Zpz_sc01990.1.g00050.1.sm.mkhc, Zpz_sc01933.1.g00080.1.sm.mk, Zpz_sc02278.1.g00050.1.sm.mk, Zpz_sc00549.1.g00110.1.am.mk,
Zpz_sc01507.1.g00040.1.sm.mkhc, Zpz_sc00058.1.g00160.1.am.mk, Zpz_sc02039.1.g00010.1.sm.mk, Zpz_sc03830.1.g00040.1.sm.mkhc, Zpz_sc00626.1.g00150.1.am.mk, Zpz_sc01425.1.g00100.1.sm.mk, Zpz_sc02339.1.g00110.1.sm.mkhc, Zpz_sc01143.1.g00150.1.sm.mkhc, Zpz_sc02161.1.g00020.1.am.mk, Zpz_sc00268.1.g00200.1.sm.mk, Zpz_sc00767.1.g00050.1.sm.mkhc, Zpz_sc01239.1.g00070.1.am.mkhc, Zpz_sc02346.1.g00120.1.sm.mkhc, Zpz_sc01901.1.g00090.1.am.mk, Zpz_sc00951.1.g00040.1.sm.mk, Zpz_sc00209.1.g00240.1.sm.mk, Zpz_sc00058.1.g00200.1.sm.mk, Zpz_sc00608.1.g00020.1.sm.mkhc, Zpz_sc00365.1.g00030.1.sm.mkhc, Zpz_sc04499.1.g00010.1.am.mk, Zpz_sc00103.1.g00170.1.am.mk, Zpz_sc00002.1.g01710.1.am.mk, Zpz_sc00412.1.g00300.1.sm.mk, Zpz_sc00780.1.g00130.1.sm.mkhc, Zpz_sc01298.1.g00120.1.sm.mk,
Zpz_sc01154.1.g00020.1.sm.mkhc, Zpz_sc00180.1.g00470.1.sm.mk, Zpz_sc00660.1.g00080.1.am.mk, Zpz_sc01523.1.g00100.1.sm.mkhc, Zpz_sc02528.1.g00020.1.sm.mkhc, Zpz_sc00821.1.g00060.1.am.mkhc, Zpz_sc01070.1.g00130.1.am.mk, Zpz_sc00015.1.g00710.1.am.mkhc, Zpz_sc03236.1.g00080.1.sm.mk, Zpz_sc00591.1.g00220.1.am.mkhc, Zpz_sc01689.1.g00150.1.sm.mkhc, Zpz_sc01536.1.g00080.1.sm.mkhc, Zpz_sc00104.1.g00100.1.sm.mkhc, Zpz_sc00174.1.g00500.1.am.mkhc, Zpz_sc00346.1.g00120.1.sm.mk, Zpz_sc01130.1.g00140.1.sm.mk, Zpz_sc00029.1.g00350.1.am.mk, Zpz_sc01856.1.g00040.1.sm.mkhc, Zpz_sc02953.1.g00040.1.sm.mkhc, Zpz_sc00691.1.g00100.1.sm.mkhc, Zpz_sc02248.1.g00020.1.sm.mkhc, Zpz_sc00912.1.g00240.1.sm.mkhc, Zpz_sc00277.1.g00090.1.sm.mkhc, Zpz_sc00238.1.g00140.1.sm.mkhc, Zpz_sc00957.1.g00210.1.sm.mkhc,
Zpz_sc00410.1.g00100.1.sm.mk, Zpz_sc04567.1.g00050.1.sm.mk, Zpz_sc00146.1.g00100.1.am.mk, Zpz_sc00174.1.g00330.1.sm.mkhc, Zpz_sc00035.1.g00090.1.am.mk, Zpz_sc00365.1.g00160.1.sm.mkhc, Zpz_sc01417.1.g00030.1.sm.mk, Zpz_sc03794.1.g00010.1.sm.mkhc, Zpz_sc00717.1.g00060.1.sm.mkhc, Zpz_sc00052.1.g00280.1.sm.mkhc, Zpz_sc00433.1.g00320.1.am.mk, Zpz_sc04151.1.g00030.1.sm.mkhc, Zpz_sc00703.1.g00110.1.sm.mkhc, Zpz_sc00777.1.g00040.1.sm.mkhc, Zpz_sc01784.1.g00090.1.sm.mkhc, Zpz_sc02593.1.g00030.1.am.mk, Zpz_sc00032.1.g00290.1.sm.mkhc, Zpz_sc01080.1.g00240.1.am.mkhc, Zpz_sc00219.1.g00160.1.sm.mk, Zpz_sc02717.1.g00030.1.sm.mkhc, Zpz_sc00866.1.g00160.1.am.mk, Zpz_sc00242.1.g00060.1.am.mkhc, Zpz_sc01718.1.g00040.1.sm.mkhc, Zpz_sc02563.1.g00050.1.sm.mk, Zpz_sc01602.1.g00090.1.sm.mkhc,
Zpz_sc00366.1.g00020.1.sm.mkhc, Zpz_sc02060.1.g00060.1.sm.mkhc, Zpz_sc01605.1.g00010.1.am.mk, Zpz_sc00796.1.g00130.1.sm.mkhc, Zpz_sc00336.1.g00440.1.sm.mkhc, Zpz_sc02498.1.g00020.1.am.mk, Zpz_sc04145.1.g00070.1.sm.mk, Zpz_sc00017.1.g00720.1.am.mk, Zpz_sc00835.1.g00280.1.am.mk, Zpz_sc02317.1.g00070.1.sm.mkhc, Zpz_sc02012.1.g00070.1.sm.mkhc, Zpz_sc01405.1.g00150.1.am.mkhc, Zpz_sc03260.1.g00030.1.am.mkhc, Zpz_sc04086.1.g00020.1.sm.mkhc, Zpz_sc00175.1.g00340.1.sm.mk, Zpz_sc01312.1.g00150.1.sm.mk, Zpz_sc02443.1.g00010.1.am.mk, Zpz_sc00493.1.g00020.1.sm.mkhc, Zpz_sc03104.1.g00010.1.sm.mkhc, Zpz_sc00347.1.g00040.1.am.mk, Zpz_sc00140.1.g00370.1.sm.mk, Zpz_sc00242.1.g00300.1.sm.mk, Zpz_sc04088.1.g00020.1.am.mk, Zpz_sc00029.1.g00660.1.sm.mk, Zpz_sc01680.1.g00070.1.am.mk,
Zpz_sc00244.1.g00260.1.am.mk, Zpz_sc01947.1.g00060.1.sm.mkhc, Zpz_sc01230.1.g00210.1.am.mk, Zpz_sc00060.1.g00220.1.am.mk, Zpz_sc00030.1.g00640.1.am.mkhc, Zpz_sc01080.1.g00250.1.am.mk, Zpz_sc00018.1.g00800.1.am.mk, Zpz_sc00058.1.g00540.1.sm.mkhc, Zpz_sc00042.1.g00100.1.am.mk, Zpz_sc01879.1.g00180.1.sm.mkhc, Zpz_sc00546.1.g00310.1.sm.mk, Zpz_sc00055.1.g00740.1.sm.mkhc, Zpz_sc02421.1.g00110.1.am.mk, Zpz_sc02741.1.g00040.1.sm.mkhc, Zpz_sc01982.1.g00050.1.sm.mkhc, Zpz_sc00001.1.g01930.1.am.mk, Zpz_sc04686.1.g00010.1.am.mk, Zpz_sc00510.1.g00090.1.am.mkhc, Zpz_sc00851.1.g00160.1.sm.mkhc, Zpz_sc00172.1.g00140.1.am.mk, Zpz_sc00124.1.g00650.1.sm.mkhc, Zpz_sc00522.1.g00100.1.sm.mkhc, Zpz_sc00712.1.g00290.1.sm.mkhc, Zpz_sc00121.1.g00590.1.sm.mkhc, Zpz_sc00445.1.g00250.1.sm.mk,
Zpz_sc00526.1.g00150.1.sm.mkhc, Zpz_sc00017.1.g01270.1.sm.mkhc, Zpz_sc01381.1.g00220.1.sm.mk, Zpz_sc00242.1.g00140.1.am.mk, Zpz_sc01441.1.g00100.1.sm.mk, Zpz_sc00096.1.g00610.1.sm.mkhc, Zpz_sc00258.1.g00410.1.am.mk, Zpz_sc00543.1.g00030.1.am.mk, Zpz_sc00647.1.g00090.1.am.mk, Zpz_sc00330.1.g00150.1.am.mk, Zpz_sc02364.1.g00030.1.am.mk, Zpz_sc04052.1.g00010.1.am.mk, Zpz_sc00031.1.g00870.1.es.mkhc, Zpz_sc01105.1.g00100.1.sm.mk, Zpz_sc00057.1.g00190.1.sm.mk, Zpz_sc02763.1.g00030.1.sm.mkhc, Zpz_sc02826.1.g00020.1.sm.mkhc, Zpz_sc00017.1.g00750.1.sm.mkhc, Zpz_sc00196.1.g00280.1.sm.mk, Zpz_sc00090.1.g00660.1.am.mk, Zpz_sc00470.1.g00210.1.sm.mkhc, Zpz_sc01508.1.g00020.1.es.mkhc, Zpz_sc02012.1.g00110.1.sm.mkhc, Zpz_sc00095.1.g00270.1.am.mkhc, Zpz_sc00259.1.g00010.1.am.mk,
Zpz_sc00113.1.g00690.1.am.mk, Zpz_sc03089.1.g00060.1.sm.mkhc, Zpz_sc00107.1.g00300.1.sm.mkhc, Zpz_sc00466.1.g00180.1.sm.mkhc, Zpz_sc03975.1.g00020.1.sm.mkhc, Zpz_sc01454.1.g00110.1.sm.mk, Zpz_sc02080.1.g00070.1.am.mk, Zpz_sc00526.1.g00250.1.am.mk, Zpz_sc01217.1.g00080.1.sm.mkhc, Zpz_sc02816.1.g00030.1.sm.mkhc, Zpz_sc00550.1.g00200.1.sm.mkhc, Zpz_sc00607.1.g00330.1.es.mkhc, Zpz_sc00564.1.g00170.1.es.mkhc, Zpz_sc00975.1.g00080.1.sm.mk, Zpz_sc00346.1.g00540.1.am.mk, Zpz_sc00155.1.g00100.1.sm.mk, Zpz_sc02676.1.g00010.1.am.mk, Zpz_sc00135.1.g00370.1.am.mk, Zpz_sc02016.1.g00130.1.sm.mkhc, Zpz_sc01683.1.g00170.1.es.mkhc, Zpz_sc00565.1.g00350.1.am.mk, Zpz_sc00242.1.g00460.1.sm.mk, Zpz_sc00053.1.g00150.1.sm.mkhc, Zpz_sc00069.1.g00270.1.am.mk, Zpz_sc00109.1.g00330.1.sm.mk,
Zpz_sc00167.1.g00080.1.sm.mkhc, Zpz_sc00750.1.g00030.1.sm.mkhc, Zpz_sc01970.1.g00110.1.am.mk, Zpz_sc01862.1.g00070.1.sm.mkhc, Zpz_sc00703.1.g00210.1.am.mk, Zpz_sc03337.1.g00030.1.sm.mkhc, Zpz_sc00695.1.g00260.1.am.mk, Zpz_sc02078.1.g00060.1.sm.mk, Zpz_sc00284.1.g00050.1.sm.mk, Zpz_sc00890.1.g00220.1.sm.mk, Zpz_sc02395.1.g00060.1.am.mk, Zpz_sc03566.1.g00010.1.sm.mkhc, Zpz_sc00290.1.g00210.1.sm.mk, Zpz_sc02482.1.g00040.1.am.mk, Zpz_sc03399.1.g00040.1.sm.mk, Zpz_sc00470.1.g00110.1.sm.mkhc, Zpz_sc04491.1.g00010.1.sm.mk, Zpz_sc00712.1.g00050.1.am.mk, Zpz_sc00267.1.g00360.1.sm.mkhc, Zpz_sc00096.1.g00180.1.sm.mk, Zpz_sc00517.1.g00260.1.sm.mkhc, Zpz_sc00142.1.g00190.1.am.mk, Zpz_sc00161.1.g00260.1.am.mk, Zpz_sc03534.1.g00090.1.sm.mkhc, Zpz_sc00374.1.g00190.1.sm.mkhc,
Zpz_sc00016.1.g00940.1.sm.mkhc, Zpz_sc02204.1.g00110.1.sm.mkhc, Zpz_sc02851.1.g00130.1.am.mk, Zpz_sc00831.1.g00060.1.sm.mkhc, Zpz_sc00472.1.g00360.1.am.mkhc, Zpz_sc00588.1.g00330.1.am.mk, Zpz_sc00395.1.g00340.1.am.mk, Zpz_sc00972.1.g00070.1.sm.mk, Zpz_sc00292.1.g00360.1.am.mkhc, Zpz_sc01916.1.g00110.1.sm.mk, Zpz_sc00636.1.g00330.1.am.mk, Zpz_sc00304.1.g00080.1.sm.mk, Zpz_sc00007.1.g01110.1.am.mk, Zpz_sc01793.1.g00170.1.am.mkhc, Zpz_sc00103.1.g00380.1.am.mk, Zpz_sc01957.1.g00040.1.sm.mk, Zpz_sc01310.1.g00130.1.am.mk, Zpz_sc01370.1.g00080.1.sm.mkhc, Zpz_sc03884.1.g00040.1.sm.mk, Zpz_sc03214.1.g00070.1.sm.mkhc, Zpz_sc04679.1.g00010.1.sm.mk, Zpz_sc03014.1.g00010.1.am.mk, Zpz_sc00861.1.g00030.1.sm.mk, Zpz_sc00125.1.g00340.1.sm.mkhc, Zpz_sc01350.1.g00120.1.am.mk,
Zpz_sc01210.1.g00030.1.am.mkhc, Zpz_sc00900.1.g00080.1.am.mkhc, Zpz_sc00079.1.g00400.1.am.mk, Zpz_sc00125.1.g00370.1.sm.mk, Zpz_sc00635.1.g00120.1.sm.mk, Zpz_sc01345.1.g00080.1.sm.mkhc, Zpz_sc00105.1.g00330.1.am.mk, Zpz_sc00111.1.g00150.1.am.mk, Zpz_sc00301.1.g00080.1.am.mkhc, Zpz_sc00036.1.g01090.1.sm.mkhc, Zpz_sc00761.1.g00190.1.am.mk, Zpz_sc00812.1.g00010.1.am.mk, Zpz_sc00385.1.g00030.1.sm.mkhc, Zpz_sc00808.1.g00080.1.am.mk, Zpz_sc02540.1.g00010.1.am.mk, Zpz_sc00032.1.g00830.1.am.mk, Zpz_sc01239.1.g00050.1.am.mkhc, Zpz_sc00120.1.g00020.1.am.mk, Zpz_sc02913.1.g00060.1.am.mk, Zpz_sc00158.1.g00220.1.sm.mkhc, Zpz_sc00394.1.g00230.1.sm.mk, Zpz_sc00146.1.g00550.1.sm.mkhc, Zpz_sc02378.1.g00040.1.am.mk, Zpz_sc00900.1.g00030.1.sm.mk, Zpz_sc01081.1.g00140.1.am.mkhc,
Zpz_sc01687.1.g00150.1.sm.mkhc, Zpz_sc00018.1.g00230.1.am.mk, Zpz_sc02240.1.g00010.1.sm.mk, Zpz_sc00725.1.g00270.1.am.mkhc, Zpz_sc00690.1.g00200.1.sm.mkhc, Zpz_sc04372.1.g00010.1.am.mk, Zpz_sc02463.1.g00080.1.am.mk, Zpz_sc00622.1.g00090.1.am.mk, Zpz_sc03304.1.g00040.1.am.mk, Zpz_sc00391.1.g00240.1.sm.mkhc, Zpz_sc01189.1.g00130.1.am.mk, Zpz_sc00964.1.g00300.1.sm.mk, Zpz_sc01948.1.g00010.1.sm.mk, Zpz_sc00188.1.g00580.1.sm.mkhc, Zpz_sc02614.1.g00030.1.am.mkhc, Zpz_sc01662.1.g00150.1.sm.mkhc, Zpz_sc02540.1.g00070.1.am.mk, Zpz_sc02770.1.g00020.1.am.mk, Zpz_sc00110.1.g00610.1.am.mkhc, Zpz_sc00530.1.g00180.1.sm.mk, Zpz_sc01165.1.g00240.1.sm.mk, Zpz_sc00245.1.g00190.1.sm.mkhc, Zpz_sc02688.1.g00070.1.sm.mkhc, Zpz_sc02102.1.g00060.1.sm.mkhc, Zpz_sc01042.1.g00180.1.am.mk,
Zpz_sc00148.1.g00400.1.am.mkhc, Zpz_sc00045.1.g00430.1.sm.mkhc, Zpz_sc00108.1.g00540.1.sm.mkhc, Zpz_sc00088.1.g00030.1.sm.mkhc, Zpz_sc00188.1.g00280.1.sm.mk, Zpz_sc00377.1.g00150.1.sm.mk, Zpz_sc02902.1.g00100.1.sm.mk, Zpz_sc02947.1.g00030.1.sm.mk, Zpz_sc01482.1.g00090.1.sm.mk, Zpz_sc00302.1.g00130.1.sm.mk, Zpz_sc00313.1.g00150.1.sm.mk, Zpz_sc00954.1.g00210.1.sm.mk, Zpz_sc00578.1.g00020.1.sm.mk, Zpz_sc03569.1.g00010.1.am.mk, Zpz_sc00073.1.g00010.1.am.mk, Zpz_sc00391.1.g00120.1.sm.mkhc, Zpz_sc02218.1.g00080.1.am.mkhc, Zpz_sc01919.1.g00180.1.sm.mk, Zpz_sc00181.1.g00350.1.sm.mk, Zpz_sc04041.1.g00050.1.am.mk, Zpz_sc01292.1.g00200.1.sm.mk, Zpz_sc02025.1.g00030.1.am.mk, Zpz_sc00400.1.g00080.1.sm.mkhc, Zpz_sc01540.1.g00090.1.sm.mkhc, Zpz_sc02306.1.g00080.1.sm.mkhc,
Zpz_sc00003.1.g01900.1.am.mk, Zpz_sc01548.1.g00140.1.am.mk, Zpz_sc00235.1.g00540.1.am.mkhc, Zpz_sc01554.1.g00070.1.am.mkhc, Zpz_sc00244.1.g00250.1.sm.mk, Zpz_sc01398.1.g00080.1.am.mk, Zpz_sc02908.1.g00020.1.sm.mkhc, Zpz_sc00759.1.g00120.1.sm.mkhc, Zpz_sc00377.1.g00140.1.am.mkhc, Zpz_sc00194.1.g00110.1.am.mk, Zpz_sc00515.1.g00140.1.am.mkhc, Zpz_sc00620.1.g00020.1.am.mk, Zpz_sc02998.1.g00030.1.am.mk, Zpz_sc04278.1.g00050.1.sm.mk, Zpz_sc02363.1.g00100.1.sm.mk, Zpz_sc00058.1.g00860.1.am.mk, Zpz_sc04248.1.g00050.1.am.mk, Zpz_sc00174.1.g00040.1.sm.mkhc, Zpz_sc00738.1.g00090.1.sm.mkhc, Zpz_sc01360.1.g00040.1.am.mk, Zpz_sc01057.1.g00150.1.sm.mk, Zpz_sc00002.1.g01780.1.sm.mk, Zpz_sc00294.1.g00160.1.sm.mk, Zpz_sc01884.1.g00160.1.am.mk, Zpz_sc02720.1.g00010.1.am.mk,
Zpz_sc03944.1.g00070.1.sm.mkhc, Zpz_sc04589.1.g00010.1.sm.mkhc, Zpz_sc01028.1.g00160.1.sm.mkhc, Zpz_sc00113.1.g00190.1.sm.mk, Zpz_sc00418.1.g00150.1.sm.mkhc, Zpz_sc01310.1.g00030.1.sm.mkhc, Zpz_sc02220.1.g00010.1.am.mk, Zpz_sc00013.1.g01380.1.am.mk, Zpz_sc01602.1.g00010.1.sm.mk, Zpz_sc02765.1.g00030.1.sm.mkhc, Zpz_sc00001.1.g00030.1.sm.mk, Zpz_sc00045.1.g00040.1.sm.mkhc, Zpz_sc02111.1.g00100.1.am.mk, Zpz_sc00381.1.g00050.1.sm.mk, Zpz_sc01266.1.g00210.1.sm.mkhc, Zpz_sc00361.1.g00060.1.sm.mk, Zpz_sc00201.1.g00220.1.sm.mk, Zpz_sc00699.1.g00040.1.am.mk, Zpz_sc00351.1.g00010.1.am.mk, Zpz_sc03737.1.g00030.1.am.mk, Zpz_sc02108.1.g00060.1.am.mk, Zpz_sc03242.1.g00030.1.am.mk, Zpz_sc02705.1.g00110.1.sm.mk, Zpz_sc03062.1.g00040.1.sm.mkhc, Zpz_sc02677.1.g00030.1.am.mkhc,
Zpz_sc00132.1.g00530.1.sm.mk, Zpz_sc00830.1.g00080.1.sm.mkhc, Zpz_sc00472.1.g00060.1.am.mkhc, Zpz_sc02116.1.g00090.1.sm.mk, Zpz_sc01089.1.g00070.1.sm.mkhc, Zpz_sc01885.1.g00030.1.sm.mkhc, Zpz_sc02487.1.g00010.1.am.mk, Zpz_sc04861.1.g00010.1.am.mkhc, Zpz_sc00414.1.g00370.1.am.mk, Zpz_sc00257.1.g00450.1.am.mkhc, Zpz_sc00261.1.g00330.1.sm.mk, Zpz_sc02359.1.g00100.1.sm.mkhc, Zpz_sc01369.1.g00030.1.am.mk, Zpz_sc03573.1.g00070.1.sm.mkhc, Zpz_sc01966.1.g00110.1.am.mk, Zpz_sc01218.1.g00120.1.am.mkhc, Zpz_sc00007.1.g01180.1.am.mk, Zpz_sc04560.1.g00040.1.am.mk, Zpz_sc03590.1.g00050.1.sm.mkhc, Zpz_sc00797.1.g00160.1.am.mkhc, Zpz_sc00957.1.g00240.1.sm.mkhc, Zpz_sc00541.1.g00100.1.sm.mkhc, Zpz_sc01553.1.g00170.1.am.mk, Zpz_sc00171.1.g00490.1.sm.mk, Zpz_sc00339.1.g00110.1.sm.mkhc,
Zpz_sc00412.1.g00420.1.sm.mkhc, Zpz_sc02581.1.g00090.1.am.mk, Zpz_sc03540.1.g00050.1.am.mk, Zpz_sc00580.1.g00060.1.sm.mkhc, Zpz_sc03383.1.g00010.1.am.mk, Zpz_sc01440.1.g00030.1.sm.mk, Zpz_sc00206.1.g00390.1.am.mk, Zpz_sc00084.1.g00450.1.sm.mkhc, Zpz_sc02109.1.g00120.1.sm.mk, Zpz_sc00103.1.g00150.1.sm.mk, Zpz_sc00458.1.g00040.1.sm.mkhc, Zpz_sc00529.1.g00260.1.am.mk, Zpz_sc01011.1.g00050.1.am.mk, Zpz_sc00397.1.g00200.1.sm.mkhc, Zpz_sc01336.1.g00020.1.am.mk, Zpz_sc00165.1.g00520.1.am.mk, Zpz_sc03059.1.g00060.1.am.mk, Zpz_sc00115.1.g00310.1.sm.mkhc, Zpz_sc01108.1.g00060.1.am.mk, Zpz_sc00739.1.g00130.1.sm.mk, Zpz_sc02331.1.g00010.1.am.mk, Zpz_sc00906.1.g00110.1.sm.mkhc, Zpz_sc02210.1.g00070.1.sm.mkhc, Zpz_sc00778.1.g00140.1.sm.mkhc, Zpz_sc00382.1.g00260.1.am.mk,
Zpz_sc04403.1.g00020.1.am.mk, Zpz_sc02040.1.g00070.1.sm.mkhc, Zpz_sc01442.1.g00050.1.sm.mkhc, Zpz_sc03497.1.g00020.1.am.mk, Zpz_sc00269.1.g00270.1.sm.mkhc, Zpz_sc02101.1.g00060.1.am.mk, Zpz_sc00854.1.g00260.1.am.mk, Zpz_sc00050.1.g00460.1.am.mk, Zpz_sc01165.1.g00030.1.sm.mk, Zpz_sc01872.1.g00120.1.am.mkhc, Zpz_sc01533.1.g00070.1.am.mk, Zpz_sc02676.1.g00130.1.sm.mkhc, Zpz_sc02125.1.g00070.1.am.mk, Zpz_sc00036.1.g00630.1.sm.mk, Zpz_sc01243.1.g00040.1.am.mk, Zpz_sc00189.1.g00120.1.am.mk, Zpz_sc00186.1.g00330.1.sm.mkhc, Zpz_sc03075.1.g00040.1.sm.mk, Zpz_sc00355.1.g00080.1.sm.mkhc, Zpz_sc01132.1.g00050.1.sm.mk, Zpz_sc00339.1.g00220.1.sm.mkhc, Zpz_sc00563.1.g00270.1.am.mk, Zpz_sc01635.1.g00030.1.sm.mk, Zpz_sc01963.1.g00150.1.sm.mkhc, Zpz_sc03448.1.g00070.1.sm.mkhc,
Zpz_sc03678.1.g00050.1.sm.mkhc, Zpz_sc00944.1.g00060.1.sm.mkhc, Zpz_sc02336.1.g00110.1.am.mk, Zpz_sc00358.1.g00120.1.am.mk, Zpz_sc02138.1.g00060.1.sm.mkhc, Zpz_sc02953.1.g00050.1.am.mk, Zpz_sc00529.1.g00190.1.sm.mkhc, Zpz_sc00167.1.g00130.1.am.mk, Zpz_sc00990.1.g00110.1.sm.mk, Zpz_sc00275.1.g00130.1.am.mk, Zpz_sc00294.1.g00190.1.sm.mkhc, Zpz_sc01789.1.g00100.1.sm.mkhc, Zpz_sc00167.1.g00120.1.sm.mkhc, Zpz_sc04099.1.g00020.1.am.mk, Zpz_sc00121.1.g00220.1.sm.mkhc, Zpz_sc04370.1.g00030.1.sm.mkhc, Zpz_sc00029.1.g00810.1.sm.mkhc, Zpz_sc00034.1.g00130.1.sm.mk, Zpz_sc00053.1.g00300.1.sm.mk, Zpz_sc00017.1.g01020.1.am.mk, Zpz_sc01897.1.g00050.1.sm.mk, Zpz_sc00165.1.g00380.1.sm.mkhc, Zpz_sc00143.1.g00190.1.sm.mk, Zpz_sc04497.1.g00010.1.sm.mkhc, Zpz_sc00475.1.g00140.1.am.mk,
Zpz_sc00213.1.g00100.1.sm.mkhc, Zpz_sc00525.1.g00020.1.sm.mkhc, Zpz_sc03021.1.g00050.1.sm.mk, Zpz_sc00636.1.g00240.1.sm.mkhc, Zpz_sc01720.1.g00050.1.sm.mk, Zpz_sc03125.1.g00010.1.sm.mkhc, Zpz_sc00648.1.g00120.1.am.mk, Zpz_sc01458.1.g00080.1.am.mk, Zpz_sc02562.1.g00030.1.sm.mkhc, Zpz_sc00530.1.g00270.1.am.mkhc, Zpz_sc01862.1.g00030.1.sm.mk, Zpz_sc00371.1.g00420.1.sm.mk, Zpz_sc02157.1.g00040.1.sm.mkhc, Zpz_sc00227.1.g00440.1.am.mk, Zpz_sc00006.1.g00600.1.am.mk, Zpz_sc00262.1.g00040.1.sm.mk, Zpz_sc02764.1.g00050.1.sm.mkhc, Zpz_sc00927.1.g00020.1.sm.mkhc, Zpz_sc02106.1.g00120.1.sm.mkhc, Zpz_sc00034.1.g00640.1.sm.mkhc, Zpz_sc00096.1.g00250.1.sm.mkhc, Zpz_sc03628.1.g00040.1.am.mk, Zpz_sc01128.1.g00030.1.sm.mkhc, Zpz_sc00337.1.g00300.1.sm.mkhc, Zpz_sc00358.1.g00430.1.sm.mkhc,
Zpz_sc00097.1.g00400.1.sm.mkhc, Zpz_sc00361.1.g00310.1.am.mk, Zpz_sc00341.1.g00380.1.am.mkhc, Zpz_sc03688.1.g00010.1.sm.mk, Zpz_sc00367.1.g00130.1.sm.mkhc, Zpz_sc00013.1.g00660.1.sm.mkhc, Zpz_sc01885.1.g00100.1.am.mk, Zpz_sc03728.1.g00030.1.sm.mkhc, Zpz_sc00002.1.g01720.1.sm.mkhc, Zpz_sc03075.1.g00100.1.sm.mk, Zpz_sc02127.1.g00050.1.am.mk, Zpz_sc05237.1.g00010.1.sm.mkhc, Zpz_sc00019.1.g00220.1.am.mkhc, Zpz_sc00644.1.g00190.1.sm.mk, Zpz_sc03408.1.g00060.1.sm.mk, Zpz_sc02813.1.g00030.1.sm.mk, Zpz_sc00887.1.g00160.1.sm.mkhc, Zpz_sc02806.1.g00010.1.am.mk, Zpz_sc04603.1.g00010.1.am.mk, Zpz_sc00077.1.g00520.1.am.mkhc, Zpz_sc01443.1.g00140.1.sm.mkhc, Zpz_sc00148.1.g00380.1.sm.mkhc, Zpz_sc00358.1.g00220.1.sm.mkhc, Zpz_sc00206.1.g00500.1.am.mk, Zpz_sc01947.1.g00110.1.am.mk,
Zpz_sc00053.1.g00310.1.sm.mkhc, Zpz_sc01313.1.g00050.1.sm.mkhc, Zpz_sc01841.1.g00060.1.sm.mkhc, Zpz_sc01017.1.g00040.1.am.mk, Zpz_sc01994.1.g00060.1.sm.mk, Zpz_sc02417.1.g00050.1.sm.mk, Zpz_sc02677.1.g00050.1.am.mk, Zpz_sc01093.1.g00080.1.sm.mk, Zpz_sc02611.1.g00010.1.am.mk, Zpz_sc02369.1.g00050.1.am.mkhc, Zpz_sc02611.1.g00100.1.am.mk, Zpz_sc02646.1.g00020.1.am.mk, Zpz_sc00318.1.g00330.1.am.mkhc, Zpz_sc03587.1.g00010.1.sm.mk, Zpz_sc00746.1.g00220.1.am.mk, Zpz_sc00794.1.g00070.1.am.mkhc, Zpz_sc01770.1.g00110.1.sm.mkhc, Zpz_sc01007.1.g00050.1.sm.mkhc, Zpz_sc01213.1.g00120.1.am.mk, Zpz_sc00496.1.g00050.1.sm.mk, Zpz_sc00406.1.g00080.1.sm.mk, Zpz_sc00031.1.g00010.1.am.mk, Zpz_sc00016.1.g00270.1.sm.mk, Zpz_sc01900.1.g00130.1.sm.mk, Zpz_sc01220.1.g00070.1.am.mk,
Zpz_sc00889.1.g00370.1.sm.mk, Zpz_sc03832.1.g00020.1.am.mk, Zpz_sc02764.1.g00030.1.am.mk, Zpz_sc00013.1.g00590.1.sm.mkhc, Zpz_sc00684.1.g00090.1.sm.mkhc, Zpz_sc00028.1.g00270.1.sm.mk, Zpz_sc00039.1.g00420.1.sm.mkhc, Zpz_sc01012.1.g00150.1.am.mk, Zpz_sc00385.1.g00110.1.sm.mkhc, Zpz_sc04706.1.g00020.1.sm.mkhc, Zpz_sc00699.1.g00050.1.am.mk, Zpz_sc00197.1.g00300.1.sm.mkhc, Zpz_sc00917.1.g00080.1.am.mk, Zpz_sc00342.1.g00030.1.sm.mk, Zpz_sc00998.1.g00280.1.am.mk, Zpz_sc02967.1.g00020.1.sm.mkhc, Zpz_sc01369.1.g00140.1.sm.mkhc, Zpz_sc00394.1.g00150.1.sm.mkhc, Zpz_sc00315.1.g00010.1.sm.mkhc, Zpz_sc00146.1.g00590.1.sm.mkhc, Zpz_sc00067.1.g00270.1.sm.mk, Zpz_sc01996.1.g00130.1.am.mk, Zpz_sc02774.1.g00010.1.am.mk, Zpz_sc03067.1.g00050.1.sm.mkhc, Zpz_sc01742.1.g00160.1.am.mk,
Zpz_sc00606.1.g00230.1.sm.mkhc, Zpz_sc00621.1.g00190.1.sm.mkhc, Zpz_sc00538.1.g00110.1.sm.mk, Zpz_sc00232.1.g00140.1.sm.mk, Zpz_sc00004.1.g01130.1.sm.mkhc, Zpz_sc00144.1.g00160.1.sm.mkhc, Zpz_sc01254.1.g00190.1.am.mk, Zpz_sc00288.1.g00040.1.am.mkhc, Zpz_sc00033.1.g00650.1.sm.mkhc, Zpz_sc00117.1.g00410.1.am.mkhc, Zpz_sc00817.1.g00260.1.am.mk, Zpz_sc02550.1.g00030.1.am.mk, Zpz_sc00322.1.g00260.1.sm.mkhc, Zpz_sc00800.1.g00010.1.am.mkhc, Zpz_sc00562.1.g00280.1.sm.mkhc, Zpz_sc02786.1.g00040.1.sm.mk, Zpz_sc05047.1.g00010.1.sm.mk, Zpz_sc04521.1.g00010.1.am.mk, Zpz_sc01919.1.g00090.1.am.mk, Zpz_sc00158.1.g00570.1.am.mk, Zpz_sc01952.1.g00070.1.sm.mkhc, Zpz_sc03998.1.g00050.1.am.mk, Zpz_sc04755.1.g00040.1.sm.mkhc, Zpz_sc00930.1.g00220.1.am.mk, Zpz_sc01602.1.g00150.1.es.mkhc,
Zpz_sc00120.1.g00080.1.am.mk, Zpz_sc01697.1.g00140.1.am.mk, Zpz_sc00896.1.g00180.1.am.mk, Zpz_sc00074.1.g00690.1.sm.mk, Zpz_sc00241.1.g00080.1.am.mk, Zpz_sc00309.1.g00380.1.sm.mkhc, Zpz_sc00017.1.g00730.1.sm.mk, Zpz_sc00026.1.g00020.1.am.mkhc, Zpz_sc00002.1.g01170.1.am.mk, Zpz_sc00361.1.g00110.1.am.mkhc, Zpz_sc00258.1.g00500.1.sm.mkhc, Zpz_sc00586.1.g00020.1.sm.mkhc, Zpz_sc02130.1.g00130.1.am.mkhc, Zpz_sc03662.1.g00030.1.sm.mkhc, Zpz_sc00309.1.g00490.1.sm.mk, Zpz_sc00012.1.g00440.1.am.mkhc, Zpz_sc00130.1.g00270.1.sm.mkhc, Zpz_sc00206.1.g00410.1.sm.mkhc, Zpz_sc01711.1.g00090.1.am.mk, Zpz_sc01720.1.g00140.1.sm.mkhc, Zpz_sc03352.1.g00020.1.sm.mkhc, Zpz_sc00765.1.g00170.1.sm.mkhc, Zpz_sc00088.1.g00380.1.am.mk, Zpz_sc03211.1.g00060.1.sm.mkhc, Zpz_sc03865.1.g00070.1.am.mk,
Zpz_sc03070.1.g00030.1.am.mk, Zpz_sc02358.1.g00040.1.am.mk, Zpz_sc00232.1.g00550.1.am.mk, Zpz_sc00522.1.g00430.1.sm.mk, Zpz_sc00096.1.g00240.1.sm.mk, Zpz_sc01783.1.g00080.1.sm.mkhc, Zpz_sc01528.1.g00140.1.sm.mkhc, Zpz_sc03061.1.g00060.1.sm.mkhc, Zpz_sc02409.1.g00140.1.am.mk, Zpz_sc02522.1.g00040.1.sm.mkhc, Zpz_sc00918.1.g00210.1.sm.mkhc, Zpz_sc03839.1.g00030.1.am.mk, Zpz_sc01551.1.g00100.1.am.mk, Zpz_sc01158.1.g00010.1.am.mk, Zpz_sc00079.1.g00060.1.sm.mkhc, Zpz_sc01762.1.g00110.1.sm.mk, Zpz_sc00109.1.g00570.1.sm.mkhc, Zpz_sc00927.1.g00240.1.sm.mkhc, Zpz_sc00526.1.g00060.1.sm.mkhc, Zpz_sc00096.1.g00220.1.sm.mkhc, Zpz_sc00016.1.g01240.1.am.mk, Zpz_sc01192.1.g00240.1.sm.mk, Zpz_sc00103.1.g00600.1.sm.mk, Zpz_sc01318.1.g00100.1.sm.mkhc, Zpz_sc00016.1.g00870.1.sm.mkhc,
Zpz_sc01276.1.g00040.1.sm.mkhc, Zpz_sc03981.1.g00060.1.sm.mk, Zpz_sc02089.1.g00080.1.sm.mkhc, Zpz_sc01257.1.g00040.1.sm.mk, Zpz_sc04757.1.g00020.1.am.mk, Zpz_sc02258.1.g00090.1.am.mk, Zpz_sc00200.1.g00390.1.am.mkhc, Zpz_sc00900.1.g00190.1.am.mk, Zpz_sc00042.1.g00340.1.sm.mkhc, Zpz_sc03060.1.g00070.1.sm.mkhc, Zpz_sc00858.1.g00130.1.sm.mkhc, Zpz_sc00669.1.g00100.1.sm.mkhc, Zpz_sc00130.1.g00140.1.sm.mk, Zpz_sc00721.1.g00270.1.sm.mkhc, Zpz_sc01309.1.g00080.1.sm.mkhc, Zpz_sc00034.1.g00730.1.sm.mkhc, Zpz_sc00782.1.g00270.1.sm.mkhc, Zpz_sc00471.1.g00260.1.am.mkhc, Zpz_sc00508.1.g00020.1.sm.mk, Zpz_sc01156.1.g00140.1.am.mkhc, Zpz_sc01042.1.g00070.1.sm.mk, Zpz_sc00277.1.g00390.1.sm.mkhc, Zpz_sc03028.1.g00080.1.am.mkhc, Zpz_sc01808.1.g00070.1.sm.mkhc, Zpz_sc00269.1.g00130.1.sm.mk,
Zpz_sc00292.1.g00200.1.sm.mkhc, Zpz_sc01982.1.g00060.1.am.mk, Zpz_sc01724.1.g00090.1.am.mk, Zpz_sc00304.1.g00170.1.sm.mkhc, Zpz_sc00525.1.g00100.1.sm.mkhc, Zpz_sc04668.1.g00030.1.sm.mkhc, Zpz_sc00393.1.g00090.1.am.mkhc, Zpz_sc01253.1.g00050.1.sm.mk, Zpz_sc00045.1.g00570.1.am.mk, Zpz_sc00713.1.g00230.1.am.mk, Zpz_sc01547.1.g00050.1.sm.mk, Zpz_sc01990.1.g00110.1.sm.mkhc, Zpz_sc00171.1.g00360.1.sm.mkhc, Zpz_sc02446.1.g00110.1.am.mk, Zpz_sc03885.1.g00030.1.am.mkhc, Zpz_sc00175.1.g00190.1.sm.mkhc, Zpz_sc01455.1.g00100.1.am.mk, Zpz_sc01416.1.g00090.1.sm.mkhc, Zpz_sc01808.1.g00090.1.sm.mk, Zpz_sc02968.1.g00010.1.sm.mkhc, Zpz_sc00365.1.g00050.1.sm.mkhc, Zpz_sc00101.1.g00110.1.am.mk, Zpz_sc01775.1.g00080.1.am.mkhc, Zpz_sc00315.1.g00370.1.sm.mkhc, Zpz_sc00606.1.g00150.1.am.mkhc,
Zpz_sc01879.1.g00190.1.sm.mkhc, Zpz_sc00409.1.g00020.1.sm.mkhc, Zpz_sc02386.1.g00020.1.sm.mkhc, Zpz_sc01140.1.g00110.1.sm.mkhc, Zpz_sc01526.1.g00090.1.sm.mk, Zpz_sc01405.1.g00190.1.sm.mkhc, Zpz_sc03408.1.g00050.1.am.mk, Zpz_sc02250.1.g00070.1.am.mkhc, Zpz_sc00234.1.g00320.1.sm.mkhc, Zpz_sc01502.1.g00210.1.am.mk, Zpz_sc03601.1.g00050.1.am.mk, Zpz_sc00372.1.g00260.1.sm.mkhc, Zpz_sc04586.1.g00010.1.sm.mk, Zpz_sc00001.1.g01810.1.sm.mk, Zpz_sc00160.1.g00340.1.sm.mkhc, Zpz_sc01900.1.g00190.1.sm.mkhc, Zpz_sc00164.1.g00350.1.am.mk, Zpz_sc00791.1.g00120.1.sm.mk, Zpz_sc00294.1.g00210.1.am.mkhc, Zpz_sc01230.1.g00240.1.am.mk, Zpz_sc00032.1.g00560.1.sm.mkhc, Zpz_sc02389.1.g00090.1.sm.mkhc, Zpz_sc00165.1.g00190.1.sm.mkhc, Zpz_sc00050.1.g00450.1.sm.mk, Zpz_sc00537.1.g00040.1.sm.mk,
Zpz_sc00907.1.g00080.1.sm.mk, Zpz_sc02734.1.g00080.1.am.mk, Zpz_sc00110.1.g00500.1.sm.mkhc, Zpz_sc00528.1.g00160.1.am.mk, Zpz_sc02716.1.g00030.1.sm.mk, Zpz_sc01060.1.g00050.1.sm.mk, Zpz_sc01074.1.g00150.1.sm.mkhc, Zpz_sc00074.1.g00400.1.sm.mkhc, Zpz_sc01517.1.g00040.1.sm.mk, Zpz_sc00045.1.g00480.1.am.mkhc, Zpz_sc00530.1.g00330.1.sm.mkhc, Zpz_sc01074.1.g00140.1.sm.mk, Zpz_sc00001.1.g00990.1.sm.mkhc, Zpz_sc00096.1.g00190.1.sm.mk, Zpz_sc01483.1.g00200.1.sm.mkhc, Zpz_sc00532.1.g00100.1.sm.mkhc, Zpz_sc00804.1.g00180.1.sm.mkhc, Zpz_sc00042.1.g00280.1.sm.mk, Zpz_sc02902.1.g00020.1.am.mk, Zpz_sc00433.1.g00340.1.sm.mk, Zpz_sc00088.1.g00580.1.am.mk, Zpz_sc00472.1.g00200.1.sm.mkhc, Zpz_sc03130.1.g00010.1.am.mk, Zpz_sc00945.1.g00020.1.am.mkhc, Zpz_sc00168.1.g00220.1.am.mk,
Zpz_sc00239.1.g00200.1.sm.mkhc, Zpz_sc00026.1.g00780.1.am.mkhc, Zpz_sc03496.1.g00060.1.sm.mkhc, Zpz_sc00727.1.g00120.1.sm.mk, Zpz_sc00215.1.g00130.1.sm.mk, Zpz_sc00026.1.g00060.1.sm.mkhc, Zpz_sc00226.1.g00010.1.am.mk, Zpz_sc04193.1.g00020.1.am.mk, Zpz_sc00020.1.g01020.1.sm.mkhc, Zpz_sc00045.1.g00310.1.es.mkhc, Zpz_sc00080.1.g00190.1.sm.mk, Zpz_sc02045.1.g00120.1.sm.mk, Zpz_sc00866.1.g00140.1.sm.mkhc, Zpz_sc00850.1.g00010.1.sm.mkhc, Zpz_sc03909.1.g00030.1.sm.mk, Zpz_sc00721.1.g00170.1.am.mk, Zpz_sc01098.1.g00190.1.am.mk, Zpz_sc01696.1.g00210.1.sm.mkhc, Zpz_sc01619.1.g00060.1.sm.mk, Zpz_sc00527.1.g00170.1.sm.mkhc, Zpz_sc01051.1.g00040.1.sm.mk, Zpz_sc00434.1.g00080.1.sm.mkhc, Zpz_sc00897.1.g00050.1.sm.mkhc, Zpz_sc01694.1.g00160.1.sm.mk, Zpz_sc00046.1.g00720.1.sm.mkhc,
Zpz_sc02057.1.g00040.1.sm.mk, Zpz_sc00276.1.g00280.1.am.mk, Zpz_sc00665.1.g00020.1.sm.mkhc, Zpz_sc00048.1.g00580.1.am.mkhc, Zpz_sc00002.1.g00730.1.am.mk, Zpz_sc02091.1.g00010.1.sm.mkhc, Zpz_sc00798.1.g00140.1.am.mk, Zpz_sc00103.1.g00730.1.am.mk, Zpz_sc02628.1.g00020.1.sm.mk, Zpz_sc03894.1.g00050.1.sm.mkhc, Zpz_sc00374.1.g00160.1.am.mkhc, Zpz_sc00157.1.g00290.1.am.mk, Zpz_sc02976.1.g00010.1.sm.mk, Zpz_sc00964.1.g00290.1.sm.mkhc, Zpz_sc00524.1.g00090.1.sm.mkhc, Zpz_sc00003.1.g02120.1.am.mk, Zpz_sc02741.1.g00060.1.sm.mkhc, Zpz_sc00036.1.g00750.1.sm.mkhc, Zpz_sc02159.1.g00140.1.am.mk, Zpz_sc01417.1.g00190.1.sm.mk, Zpz_sc00896.1.g00130.1.sm.mk, Zpz_sc02144.1.g00160.1.am.mk, Zpz_sc03582.1.g00090.1.am.mk, Zpz_sc01109.1.g00140.1.am.mkhc, Zpz_sc00057.1.g00090.1.am.mk,
Zpz_sc00045.1.g00690.1.am.mk, Zpz_sc00113.1.g00530.1.am.mk, Zpz_sc00398.1.g00100.1.sm.mkhc, Zpz_sc00475.1.g00150.1.sm.mkhc, Zpz_sc02377.1.g00080.1.am.mk, Zpz_sc02037.1.g00010.1.sm.mk, Zpz_sc00157.1.g00070.1.sm.mk, Zpz_sc00188.1.g00600.1.am.mk, Zpz_sc00088.1.g00520.1.am.mk, Zpz_sc00785.1.g00200.1.sm.mkhc, Zpz_sc03312.1.g00020.1.am.mk, Zpz_sc01430.1.g00100.1.sm.mkhc, Zpz_sc00007.1.g00440.1.am.mk, Zpz_sc00311.1.g00280.1.am.mk, Zpz_sc00050.1.g00210.1.am.mk, Zpz_sc01360.1.g00050.1.am.mkhc, Zpz_sc00120.1.g00700.1.sm.mkhc, Zpz_sc00004.1.g00950.1.sm.mkhc, Zpz_sc00593.1.g00110.1.am.mk, Zpz_sc02454.1.g00100.1.am.mk, Zpz_sc04069.1.g00050.1.sm.mkhc, Zpz_sc01103.1.g00180.1.am.mkhc, Zpz_sc03942.1.g00030.1.am.mkhc, Zpz_sc00435.1.g00140.1.am.mk, Zpz_sc00027.1.g00960.1.am.mk,
Zpz_sc01229.1.g00010.1.am.mk, Zpz_sc00087.1.g00090.1.sm.mk, Zpz_sc00422.1.g00110.1.sm.mkhc, Zpz_sc03738.1.g00070.1.am.mk, Zpz_sc00026.1.g00970.1.sm.mkhc, Zpz_sc01699.1.g00180.1.am.mk, Zpz_sc00275.1.g00250.1.sm.mk, Zpz_sc01373.1.g00250.1.sm.mkhc, Zpz_sc00164.1.g00250.1.sm.mk, Zpz_sc00091.1.g00110.1.sm.mkhc, Zpz_sc03463.1.g00040.1.am.mk, Zpz_sc00161.1.g00300.1.sm.mkhc, Zpz_sc00001.1.g00820.1.sm.mk, Zpz_sc01771.1.g00110.1.sm.mkhc, Zpz_sc02047.1.g00070.1.sm.mkhc, Zpz_sc00243.1.g00170.1.am.mkhc, Zpz_sc00048.1.g00630.1.sm.mk, Zpz_sc02482.1.g00050.1.sm.mkhc, Zpz_sc00159.1.g00060.1.am.mk, Zpz_sc00829.1.g00130.1.sm.mkhc, Zpz_sc00434.1.g00270.1.am.mk, Zpz_sc00558.1.g00060.1.sm.mkhc, Zpz_sc00712.1.g00010.1.am.mk, Zpz_sc00268.1.g00090.1.am.mk, Zpz_sc01294.1.g00130.1.sm.mkhc,
Zpz_sc00889.1.g00010.1.sm.mk, Zpz_sc02124.1.g00080.1.sm.mk, Zpz_sc00524.1.g00190.1.sm.mkhc, Zpz_sc00360.1.g00100.1.sm.mkhc, Zpz_sc00302.1.g00180.1.sm.mkhc, Zpz_sc01074.1.g00010.1.am.mk, Zpz_sc01006.1.g00070.1.am.mk, Zpz_sc00001.1.g02490.1.sm.mk, Zpz_sc00046.1.g00560.1.am.mkhc, Zpz_sc01196.1.g00180.1.am.mk, Zpz_sc00506.1.g00130.1.sm.mkhc, Zpz_sc01130.1.g00150.1.sm.mk, Zpz_sc00298.1.g00220.1.sm.mkhc, Zpz_sc00440.1.g00030.1.sm.mkhc, Zpz_sc00713.1.g00220.1.am.mk, Zpz_sc01437.1.g00090.1.sm.mk, Zpz_sc00764.1.g00190.1.am.mk, Zpz_sc02779.1.g00060.1.sm.mkhc, Zpz_sc00148.1.g00130.1.sm.mk, Zpz_sc00045.1.g00560.1.am.mk, Zpz_sc00381.1.g00220.1.sm.mkhc, Zpz_sc01420.1.g00060.1.am.mk, Zpz_sc02259.1.g00040.1.am.mk, Zpz_sc00373.1.g00070.1.sm.mkhc, Zpz_sc01156.1.g00080.1.sm.mkhc,
Zpz_sc00675.1.g00200.1.sm.mk, Zpz_sc00003.1.g01180.1.am.mk, Zpz_sc00521.1.g00130.1.sm.mk, Zpz_sc02557.1.g00020.1.sm.mkhc, Zpz_sc00435.1.g00250.1.sm.mk, Zpz_sc00854.1.g00220.1.am.mk, Zpz_sc01238.1.g00060.1.sm.mkhc, Zpz_sc02647.1.g00120.1.sm.mk, Zpz_sc00186.1.g00220.1.am.mk, Zpz_sc01172.1.g00060.1.sm.mkhc, Zpz_sc01421.1.g00070.1.am.mk, Zpz_sc00079.1.g00570.1.sm.mk, Zpz_sc00315.1.g00200.1.am.mkhc, Zpz_sc00115.1.g00050.1.sm.mk, Zpz_sc01724.1.g00030.1.sm.mkhc, Zpz_sc00182.1.g00030.1.sm.mkhc, Zpz_sc03007.1.g00120.1.am.mk, Zpz_sc00074.1.g00540.1.am.mkhc, Zpz_sc03946.1.g00090.1.am.mk, Zpz_sc00620.1.g00030.1.am.mk, Zpz_sc00927.1.g00170.1.sm.mkhc, Zpz_sc00680.1.g00110.1.sm.mkhc, Zpz_sc00158.1.g00090.1.am.mkhc, Zpz_sc00565.1.g00200.1.am.mk, Zpz_sc00032.1.g00770.1.am.mk,
Zpz_sc00496.1.g00190.1.am.mk, Zpz_sc00809.1.g00100.1.sm.mk, Zpz_sc00905.1.g00130.1.am.mk, Zpz_sc01720.1.g00200.1.es.mkhc, Zpz_sc00172.1.g00030.1.sm.mkhc, Zpz_sc03711.1.g00070.1.sm.mkhc, Zpz_sc01256.1.g00090.1.sm.mkhc, Zpz_sc01922.1.g00020.1.sm.mk, Zpz_sc00056.1.g00230.1.sm.mk, Zpz_sc02508.1.g00080.1.sm.mk, Zpz_sc00280.1.g00040.1.am.mk, Zpz_sc02259.1.g00020.1.sm.mkhc, Zpz_sc00194.1.g00100.1.sm.mkhc, Zpz_sc00622.1.g00140.1.sm.mk, Zpz_sc00773.1.g00150.1.sm.mkhc, Zpz_sc02333.1.g00040.1.sm.mkhc, Zpz_sc03944.1.g00020.1.sm.mkhc, Zpz_sc00421.1.g00390.1.sm.mkhc, Zpz_sc00027.1.g01060.1.sm.mkhc, Zpz_sc00787.1.g00070.1.am.mkhc

Regulon: Zpz_sc00237.1.g00090.1.sm.mkhc targets
